Organism: Glycine max
Source: MapMan bin assignment (MapMan store resource 533)

Genes assigned to this bin (2):
- LOC100795086 (protein NUCLEOLAR COMPLEX ASSOCIATED 4)
- LOC100804223 (protein NUCLEOLAR COMPLEX ASSOCIATED 4)

MapMan bin: Protein biosynthesis > ribosome biogenesis > small ribosomal subunit (SSU) > SSU processome > pre-40S ribosomal subunit nuclear assembly > assembly factor (NOC4)
Identifier: 17.1.3.2.1.13
Parent bin: Protein biosynthesis > ribosome biogenesis > small ribosomal subunit (SSU) > SSU processome > pre-40S ribosomal subunit nuclear assembly
